Ciclev10029984m.g targets
Citrus clementina, PlantRegMap

Method: promoter scan with the factor's binding motif, no further support

Genes with the motif in their promoter (210):
Ciclev10000363m.g, Ciclev10000631m.g, Ciclev10000739m.g, Ciclev10000775m.g, Ciclev10000792m.g, Ciclev10001298m.g, Ciclev10001414m.g, Ciclev10001420m.g, Ciclev10001513m.g, Ciclev10001757m.g, Ciclev10001938m.g, Ciclev10002377m.g, Ciclev10002404m.g, Ciclev10002666m.g, Ciclev10003159m.g, Ciclev10003434m.g, Ciclev10003442m.g, Ciclev10003508m.g, Ciclev10003614m.g, Ciclev10003682m.g, Ciclev10003736m.g, Ciclev10003854m.g, Ciclev10003903m.g, Ciclev10003960m.g, Ciclev10004029m.g,
Ciclev10004132m.g, Ciclev10004300m.g, Ciclev10004606m.g, Ciclev10004754m.g, Ciclev10004935m.g, Ciclev10005149m.g, Ciclev10005233m.g, Ciclev10005583m.g, Ciclev10005699m.g, Ciclev10005858m.g, Ciclev10005968m.g, Ciclev10006089m.g, Ciclev10006301m.g, Ciclev10006369m.g, Ciclev10006574m.g, Ciclev10006597m.g, Ciclev10006761m.g, Ciclev10006847m.g, Ciclev10006890m.g, Ciclev10006944m.g, Ciclev10007374m.g, Ciclev10007376m.g, Ciclev10007378m.g, Ciclev10007839m.g, Ciclev10007867m.g,
Ciclev10007977m.g, Ciclev10008200m.g, Ciclev10008327m.g, Ciclev10008762m.g, Ciclev10008916m.g, Ciclev10008953m.g, Ciclev10009272m.g, Ciclev10009423m.g, Ciclev10009613m.g, Ciclev10009720m.g, Ciclev10009810m.g, Ciclev10009813m.g, Ciclev10009893m.g, Ciclev10009900m.g, Ciclev10009939m.g, Ciclev10010288m.g, Ciclev10010477m.g, Ciclev10010492m.g, Ciclev10010496m.g, Ciclev10010575m.g, Ciclev10010582m.g, Ciclev10010677m.g, Ciclev10010771m.g, Ciclev10010788m.g, Ciclev10010893m.g,
Ciclev10011092m.g, Ciclev10011094m.g, Ciclev10011228m.g, Ciclev10011407m.g, Ciclev10011548m.g, Ciclev10011688m.g, Ciclev10011867m.g, Ciclev10011991m.g, Ciclev10012142m.g, Ciclev10012222m.g, Ciclev10012473m.g, Ciclev10012677m.g, Ciclev10013274m.g, Ciclev10013331m.g, Ciclev10013496m.g, Ciclev10013619m.g, Ciclev10013843m.g, Ciclev10013912m.g, Ciclev10013989m.g, Ciclev10014282m.g, Ciclev10014331m.g, Ciclev10014404m.g, Ciclev10014405m.g, Ciclev10014530m.g, Ciclev10014617m.g,
Ciclev10014630m.g, Ciclev10014737m.g, Ciclev10014895m.g, Ciclev10014979m.g, Ciclev10015015m.g, Ciclev10015371m.g, Ciclev10015507m.g, Ciclev10015844m.g, Ciclev10015965m.g, Ciclev10016123m.g, Ciclev10016510m.g, Ciclev10016570m.g, Ciclev10016575m.g, Ciclev10016934m.g, Ciclev10017183m.g, Ciclev10017306m.g, Ciclev10017420m.g, Ciclev10017592m.g, Ciclev10017633m.g, Ciclev10017730m.g, Ciclev10017732m.g, Ciclev10017759m.g, Ciclev10017760m.g, Ciclev10018021m.g, Ciclev10018108m.g,
Ciclev10018166m.g, Ciclev10018308m.g, Ciclev10018412m.g, Ciclev10018666m.g, Ciclev10018669m.g, Ciclev10019242m.g, Ciclev10019285m.g, Ciclev10019831m.g, Ciclev10019888m.g, Ciclev10020321m.g, Ciclev10020963m.g, Ciclev10021037m.g, Ciclev10021063m.g, Ciclev10021506m.g, Ciclev10021708m.g, Ciclev10021724m.g, Ciclev10021897m.g, Ciclev10021913m.g, Ciclev10022355m.g, Ciclev10022388m.g, Ciclev10022800m.g, Ciclev10023193m.g, Ciclev10023215m.g, Ciclev10023218m.g, Ciclev10023419m.g,
Ciclev10023457m.g, Ciclev10023518m.g, Ciclev10023535m.g, Ciclev10023811m.g, Ciclev10023960m.g, Ciclev10024011m.g, Ciclev10024132m.g, Ciclev10024161m.g, Ciclev10024252m.g, Ciclev10024309m.g, Ciclev10024399m.g, Ciclev10024546m.g, Ciclev10024878m.g, Ciclev10025167m.g, Ciclev10025206m.g, Ciclev10025221m.g, Ciclev10025583m.g, Ciclev10025906m.g, Ciclev10025927m.g, Ciclev10026041m.g, Ciclev10026292m.g, Ciclev10026302m.g, Ciclev10026500m.g, Ciclev10026930m.g, Ciclev10027020m.g,
Ciclev10027198m.g, Ciclev10027311m.g, Ciclev10027393m.g, Ciclev10027438m.g, Ciclev10027535m.g, Ciclev10027575m.g, Ciclev10027638m.g, Ciclev10027721m.g, Ciclev10028299m.g, Ciclev10028330m.g, Ciclev10028725m.g, Ciclev10028834m.g, Ciclev10029230m.g, Ciclev10029259m.g, Ciclev10029315m.g, Ciclev10029463m.g, Ciclev10029627m.g, Ciclev10029807m.g, Ciclev10029851m.g, Ciclev10029876m.g, Ciclev10030108m.g, Ciclev10030415m.g, Ciclev10031536m.g, Ciclev10031969m.g, Ciclev10032212m.g,
Ciclev10032355m.g, Ciclev10032511m.g, Ciclev10032517m.g, Ciclev10032643m.g, Ciclev10032700m.g, Ciclev10032832m.g, Ciclev10033283m.g, Ciclev10033483m.g, Ciclev10033552m.g, Ciclev10033782m.g
